One subsystem of EMBL GEMs Legionella israelensis Bercovier 4, a genome-scale metabolic model of Legionella israelensis Bercovier 4: 19 reactions and 22 genes.
The model file names no subsystems; reactions are grouped by the subsystem or pathway that their identifiers have in BiGG, VMH, KEGG or MetaCyc, so a group may be only a fragment of its pathway.

- D-Erythrose 4-phosphate + H2O + Phosphoenolpyruvate → 2-Dehydro-3-deoxy-D-arabino-heptonate 7-phosphate + Phosphate in the cytosol. 3-deoxy-D-arabino-heptulosonate 7-phosphate synthetase (EC 2.5.1.54), encoded by WP_058500682.1 or WP_058502543.1 or WP_058502545.1.
- 2-Dehydro-3-deoxy-D-arabino-heptonate 7-phosphate → 3-Dehydroquinate + Phosphate in the cytosol. 3-dehydroquinate synthase (EC 4.2.3.4), encoded by WP_058500850.1 or WP_058501750.1.
- 3-Dehydroquinate → 3-Dehydroshikimate + H2O in the cytosol. 3-dehydroquinate dehydratase, irreversible (EC 4.2.1.10), encoded by WP_058502917.1.
- 3-Dehydroshikimate + H+ + Nicotinamide adenine dinucleotide phosphate - reduced ⇌ Nicotinamide adenine dinucleotide phosphate + Shikimate in the cytosol. Shikimate dehydrogenase (EC 1.1.1.282), encoded by WP_058501389.1.
- ATP + Shikimate → ADP + H+ + Shikimate 5-phosphate in the cytosol. Shikimate kinase (EC 2.7.1.71), encoded by WP_058500850.1 or WP_058501751.1.
- Phosphoenolpyruvate + Shikimate 5-phosphate ⇌ 5-O-(1-Carboxyvinyl)-3-phosphoshikimate + Phosphate in the cytosol. 3-phosphoshikimate 1-carboxyvinyltransferase (EC 2.5.1.19), encoded by WP_058501830.1.
- 5-O-(1-Carboxyvinyl)-3-phosphoshikimate → Chorismate + Phosphate in the cytosol. Chorismate synthase (EC 4.2.3.5), encoded by WP_058500936.1.
- Chorismate + L-Glutamine → Anthranilate + L-Glutamate + H+ + Pyruvate in the cytosol. Anthranilate synthase (EC 4.1.3.27), encoded by WP_058501457.1 or WP_058502459.1 or (WP_058500950.1 and WP_058501457.1).
- Anthranilate + 5-Phospho-alpha-D-ribose 1-diphosphate → Diphosphate + N-(5-Phospho-D-ribosyl)anthranilate in the cytosol. Anthranilate phosphoribosyltransferase (EC 2.4.2.18), encoded by WP_058501457.1 or WP_058501759.1.
- N-(5-Phospho-D-ribosyl)anthranilate → 1-(2-Carboxyphenylamino)-1-deoxy-D-ribulose 5-phosphate in the cytosol. Phosphoribosylanthranilate isomerase (irreversible) (EC 5.3.1.24), encoded by WP_058501686.1.
- 1-(2-Carboxyphenylamino)-1-deoxy-D-ribulose 5-phosphate + H+ → C'-(3-Indolyl)-glycerol 3-phosphate + CO2 + H2O in the cytosol. Indole-3-glycerol-phosphate synthase (EC 4.1.1.48), encoded by WP_058501760.1.
- C'-(3-Indolyl)-glycerol 3-phosphate + L-Serine → Glyceraldehyde 3-phosphate + H2O + L-Tryptophan in the cytosol. Tryptophan synthase (indoleglycerol phosphate) (EC 4.2.1.20), encoded by WP_058501687.1 and WP_058501688.1.
- C'-(3-Indolyl)-glycerol 3-phosphate → Glyceraldehyde 3-phosphate + Indole in the cytosol. Tryptophan synthase (indoleglycerol phosphate) (EC 4.2.1.20), encoded by WP_058501688.1.
- Indole + L-Serine → H2O + L-Tryptophan in the cytosol. Tryptophan synthase (indole) (EC 4.2.1.20), encoded by WP_058501687.1.
- 2-Oxoglutarate + L-Phenylalanine ⇌ L-Glutamate + Phenylpyruvate in the cytosol. Phenylalanine transaminase (EC 2.6.1.9), encoded by WP_058501628.1 or WP_058502445.1 or WP_058503032.1.
- 2-Oxoglutarate + L-Tyrosine ⇌ 3-(4-Hydroxyphenyl)pyruvate + L-Glutamate in the cytosol. Tyrosine transaminase (EC 2.6.1.1, 2.6.1.5, 2.6.1.57), encoded by WP_058501628.1 or WP_058503032.1.
- Chorismate → Prephenate in the cytosol. Chorismate mutase (EC 5.4.99.5), encoded by WP_058502543.1 or WP_058502544.1.
- Nicotinamide adenine dinucleotide + Prephenate → 3-(4-Hydroxyphenyl)pyruvate + CO2 + Nicotinamide adenine dinucleotide - reduced in the cytosol. Prephenate dehydrogenase (EC 1.3.1.12), encoded by WP_058501830.1.
- H+ + Prephenate → CO2 + H2O + Phenylpyruvate in the cytosol. Prephenate dehydratase (EC 4.2.1.91), encoded by WP_058502543.1 or WP_058502544.1.

Subsystem: Tyrosine, Tryptophan, and Phenylalanine Metabolism